Organism: Mycobacterium kyorinense. Proteins placed by automatic annotation (unreviewed entries).

Sub-pathway: pyridoxine 5'-phosphate from D-erythrose 4-phosphate
Step 3 of 5: phosphoserine transaminase (EC 2.6.1.52). Genes: serC (AWC14_27015, A0A1X1Y2Z4)
  4-(phosphooxy)-L-threonine + 2-oxoglutarate = (R)-3-hydroxy-2-oxo-4-phosphooxybutanoate + L-glutamate [RHEA:16573]
  O-phospho-L-serine + 2-oxoglutarate = 3-phosphooxypyruvate + L-glutamate [RHEA:14329]

Pathway: pyridoxine 5'-phosphate biosynthesis (cofactor biosynthesis) in Mycobacterium kyorinense.
